Arginine and proline metabolism in Lactobacillus capillatus DSM 19910
Subsystem of EMBL GEMs Lactobacillus capillatus DSM 19910, a genome-scale metabolic model of Lactobacillus capillatus DSM 19910. It holds 23 reactions and 14 genes.
The model file names no subsystems; reactions are grouped by the subsystem or pathway that their identifiers have in BiGG, VMH, KEGG or MetaCyc, so a group may be only a fragment of its pathway.

1. 4-aminobutyrate transaminase (ABTA), EC 2.6.1.19
   4-Aminobutanoate + 2-Oxoglutarate -> L-Glutamate + Succinic semialdehyde  (cytosol)
   Genes: WP_057742010.1

2. N-acetylglutamate synthase (ACGS), EC 2.3.1.1
   Acetyl-CoA + L-Glutamate -> N-Acetyl-L-glutamate + CoA + H+  (cytosol)
   Genes: WP_057745444.1

3. Acetylglutamate kinase (ACGK), EC 2.7.2.8
   N-Acetyl-L-glutamate + ATP -> N-Acetyl-L-glutamyl 5-phosphate + ADP  (cytosol)
   Genes: WP_057745441.1

4. N-acetyl-g-glutamyl-phosphate reductase (AGPR), EC 1.2.1.38
   N-Acetyl-L-glutamate 5-semialdehyde + NADP+ + Phosphate <-> N-Acetyl-L-glutamyl 5-phosphate + H+ + NADPH  (cytosol)
   Genes: WP_057745446.1

5. Acetylornithine transaminase (ACOTA), EC 2.6.1.11
   N2-Acetyl-L-ornithine + 2-Oxoglutarate <-> N-Acetyl-L-glutamate 5-semialdehyde + L-Glutamate  (cytosol)
   Genes: WP_057745439.1

6. N-acetylornithine deacetylase (NACODA)
   N-Acetyl-L-glutamate 5-semialdehyde + H2O -> Acetate + L-Glutamate 5-semialdehyde  (cytosol)

7. L-glutamate 5-semialdehyde dehydratase (spontaneous) (G5SADs)
   L-Glutamate 5-semialdehyde -> 1-Pyrroline-5-carboxylate + H+ + H2O  (cytosol)
   Genes: none (spontaneous)

8. Pyrroline-5-carboxylate reductase (P5CR), EC 1.5.1.2
   1-Pyrroline-5-carboxylate + 2 H+ + NADPH -> NADP+ + L-Proline  (cytosol)
   Genes: WP_057742627.1

9. Pyrroline-5-carboxylate reductase(nadh) (P5CRx), EC 1.5.99.8
   1-Pyrroline-5-carboxylate + 2 H+ + NADH -> NAD+ + L-Proline  (cytosol)
   Genes: WP_057742627.1

10. Glutamate 5-kinase (GLU5K), EC 2.7.2.11
   ATP + L-Glutamate -> ADP + L-Glutamate 5-phosphate  (cytosol)
   Genes: WP_057745887.1

11. Glutamate-5-semialdehyde dehydrogenase (G5SD), EC 1.2.1.41
   L-Glutamate 5-phosphate + H+ + NADPH -> L-Glutamate 5-semialdehyde + NADP+ + Phosphate  (cytosol)
   Genes: WP_057745926.1

12. Succinate-semialdehyde dehydrogenase (NAD) (SSALx), EC 1.2.1.24
   H2O + NAD+ + Succinic semialdehyde -> 2 H+ + NADH + Succinate  (cytosol)
   Genes: WP_057743399.1

13. Succinate-semialdehyde dehydrogenase (NADP) (SSALy), EC 1.2.1.79
   H2O + NADP+ + Succinic semialdehyde -> 2 H+ + NADPH + Succinate  (cytosol)
   Genes: WP_057743399.1

14. Adenosylmethionine decarboxylase (ADMDC), EC 4.1.1.50
   S-Adenosyl-L-methionine + H+ -> S-Adenosylmethioninamine + CO2  (cytosol)

15. Spermidine synthase (SPMS), EC 2.5.1.16
   S-Adenosylmethioninamine + Putrescine -> 5-Methylthioadenosine + H+ + Spermidine  (cytosol)

16. 5  methylthioadenosine phosphorylase (MTAP), EC 2.4.2.28
   5-Methylthioadenosine + Phosphate -> Adenine + 5-Methylthio-5-deoxy-D-ribose 1-phosphate  (cytosol)

17. 5-methylthioribose-1-phosphate isomerase (MTRI), EC 5.3.1.23
   5-Methylthio-5-deoxy-D-ribose 1-phosphate <-> 5-Methylthio-5-deoxy-D-ribulose 1-phosphate  (cytosol)

18. 5-Methylthio-5-deoxy-D-ribulose 1-phosphate dehydratase (MDRPD), EC 4.2.1.109
   5-Methylthio-5-deoxy-D-ribulose 1-phosphate -> H2O + 2,3-diketo-5-methylthio-1-phosphopentane  (cytosol)

19. 2 3 diketo 5 methylthio 1 phosphopentane degradation reaction (DKMPPD2)
   3 H2O + 2,3-diketo-5-methylthio-1-phosphopentane -> Formate + 6 H+ + Phosphate + 2-keto-4-methylthiobutyrate  (cytosol)

20. Carbamoyl-phosphate synthase (glutamine-hydrolysing) (CBPS), EC 6.3.5.5
   2 ATP + L-Glutamine + H2O + Bicarbonate -> 2 ADP + Carbamoyl phosphate + L-Glutamate + 2 H+ + Phosphate  (cytosol)
   Genes: WP_057744006.1 and WP_057744009.1

21. Ornithine carbamoyltransferase (OCBT), EC 2.1.3.3
   Carbamoyl phosphate + Ornithine <-> L-Citrulline + H+ + Phosphate  (cytosol)
   Genes: WP_057745436.1

22. Argininosuccinate synthase (ARGSS), EC 6.3.4.5
   L-Aspartate + ATP + L-Citrulline -> AMP + N(omega)-(L-Arginino)succinate + H+ + Diphosphate  (cytosol)
   Genes: WP_057743491.1

23. Argininosuccinate lyase (ARGSL), EC 4.3.2.1
   N(omega)-(L-Arginino)succinate <-> L-Arginine + Fumarate  (cytosol)
   Genes: WP_057743488.1

Genes: WP_057742010.1, WP_057745441.1, WP_057745444.1, WP_057745439.1, WP_057745446.1, WP_057743488.1, WP_057743491.1, WP_057744006.1, WP_057744009.1, WP_057745926.1, WP_057745887.1, WP_057745436.1, WP_057742627.1, WP_057743399.1